One subsystem of AGORA2 Klebsiella michiganensis M1, a genome-scale metabolic model of Klebsiella michiganensis M1, version 2.01: 13 reactions and 27 genes.
Reactions are grouped by the subsystem they have in other AGORA2 strains.

1. 3-Hydroxyphenylacetate,NADH:oxygen oxidoreductase (3-hydroxylating), EC 1.14.13.3
   3-Hydroxyphenylacetate + proton + Nicotinamide adenine dinucleotide - reduced + O2 → (3,4-dihydroxyphenyl)acetate + Water + Nicotinamide adenine dinucleotide  (cytoplasm)
   Genes: Klebsiella_michiganensis_M1__.RAST.CDS.1769

2. 3,4-dihydroxyphenylacetate 2,3-dioxygenase, EC 1.13.11.15
   (3,4-dihydroxyphenyl)acetate + O2 → 5-Carboxymethyl-2-hydroxymuconate semialdehyde + proton  (cytoplasm)
   Genes: Klebsiella_michiganensis_M1__.RAST.CDS.1775

3. 4 carboxy 2 hydroxymuconate 6 semialdehyde dehydrogenase, EC 1.1.1.312
   5-Carboxymethyl-2-hydroxymuconate semialdehyde + Water + Nicotinamide adenine dinucleotide → 5-Carboxymethyl-2-hydroxymuconate + 2 proton + Nicotinamide adenine dinucleotide - reduced  (cytoplasm)
   Genes: Klebsiella_michiganensis_M1__.RAST.CDS.1776

4. 5 carboxymethyl 2 hydroxymuconate delta isomerase, EC 5.3.3.10
   5-Carboxymethyl-2-hydroxymuconate ⇌ 5-Carboxy-2-oxohept-3-enedioate  (cytoplasm)
   Genes: Klebsiella_michiganensis_M1__.RAST.CDS.1774

5. 5 carboxy 2 oxohept 3 enedioate decarboxylation, EC 4.1.1.68
   5-Carboxy-2-oxohept-3-enedioate + proton → 2-Hydroxyhepta-2-4-dienedioate + Carbon dioxide  (cytoplasm)
   Genes: Klebsiella_michiganensis_M1__.RAST.CDS.1777 or Klebsiella_michiganensis_M1__.RAST.CDS.1778

6. 2-hydroxyhepta-2,4-diene-1,7-dioate isomerase, EC 4.1.1.68
   2-Hydroxyhepta-2-4-dienedioate ⇌ 2-Oxohept-3-ene-1,7-dioate  (cytoplasm)
   Genes: Klebsiella_michiganensis_M1__.RAST.CDS.1778 or Klebsiella_michiganensis_M1__.RAST.CDS.1777

7. 2-oxo-hept-3-ene-1,7-dioate hydratase, EC 4.2.1.-
   2-Oxohept-3-ene-1,7-dioate + Water → 2,4-Dihydroxyhept-2-enedioate  (cytoplasm)
   Genes: Klebsiella_michiganensis_M1__.RAST.CDS.1773

8. 4-hydroxyphenylacetate,nadh[c]:oxygen oxidoreductase (3-hydroxylating), EC 1.14.13.3
   4-hydroxyphenylacetate + proton + Nicotinamide adenine dinucleotide - reduced + O2 → (3,4-dihydroxyphenyl)acetate + Water + Nicotinamide adenine dinucleotide  (cytoplasm)
   Genes: Klebsiella_michiganensis_M1__.RAST.CDS.1769

9. prephenate dehydrogenase, EC 1.3.1.12
   Nicotinamide adenine dinucleotide + Prephenate → 3-(4-hydroxyphenyl)pyruvate + Carbon dioxide + Nicotinamide adenine dinucleotide - reduced  (cytoplasm)
   Genes: Klebsiella_michiganensis_M1__.RAST.CDS.5297

10. 4-Hydroxyphenylpyruvate:Oxygen Oxidoreductase, EC 1.13.11.27
   3-(4-hydroxyphenyl)pyruvate + O2 → Carbon dioxide + homogentisate  (cytoplasm)
   Genes: Klebsiella_michiganensis_M1__.RAST.CDS.4311 or Klebsiella_michiganensis_M1__.RAST.CDS.4312 or Klebsiella_michiganensis_M1__.RAST.CDS.1936

11. Tyrosine Transaminase, EC 2.6.1.1, 2.6.1.5, 2.6.1.57, 2.6.1.9
   2-Oxoglutarate + L-tyrosine ⇌ 3-(4-hydroxyphenyl)pyruvate + L-glutamate  (cytoplasm)
   Genes: Klebsiella_michiganensis_M1__.RAST.CDS.2359 or Klebsiella_michiganensis_M1__.RAST.CDS.3455 or Klebsiella_michiganensis_M1__.RAST.CDS.3020 or Klebsiella_michiganensis_M1__.RAST.CDS.2535 or Klebsiella_michiganensis_M1__.RAST.CDS.3605 or Klebsiella_michiganensis_M1__.RAST.CDS.248 or Klebsiella_michiganensis_M1__.RAST.CDS.2962 or Klebsiella_michiganensis_M1__.RAST.CDS.2377 or Klebsiella_michiganensis_M1__.RAST.CDS.1275 or Klebsiella_michiganensis_M1__.RAST.CDS.2537 or Klebsiella_michiganensis_M1__.RAST.CDS.5428 or Klebsiella_michiganensis_M1__.RAST.CDS.2758 or Klebsiella_michiganensis_M1__.RAST.CDS.1741 or Klebsiella_michiganensis_M1__.RAST.CDS.1414 or (unknown gene and Klebsiella_michiganensis_M1__.RAST.CDS.4738)

12. PrephenateNADP+ oxidoreductase(decarboxylating), EC 1.3.1.13
   Nicotinamide adenine dinucleotide phosphate + Prephenate → 3-(4-hydroxyphenyl)pyruvate + Carbon dioxide + Nicotinamide adenine dinucleotide phosphate - reduced  (cytoplasm)
   Genes: Klebsiella_michiganensis_M1__.RAST.CDS.5297

13. Tyramine:Oxygen Oxidoreductase (Deaminating) (Flavin-Containing) (Cytosol), EC 1.4.3.21, 1.4.3.4, 1.4.9.2, 1.4.99.4
   Water + O2 + Tyramine → (4-hydroxyphenyl)acetaldehyde + Hydrogen peroxide + Ammonium  (cytoplasm)
   Genes: Klebsiella_michiganensis_M1__.RAST.CDS.3616

Subsystem: Tyrosine metabolism